Organism: Cucumis sativus L.
Source: MapMan bin assignment (PLAZA 5.0)

Genes assigned to this bin (1):
- CsaV3_UNG210150

MapMan bin: Photosynthesis > photophosphorylation > chlororespiration > NADH dehydrogenase-like (NDH) complex > membrane subcomplex M > component NdhG
Identifier: 1.1.8.1.1.7
Parent bin: Photosynthesis > photophosphorylation > chlororespiration > NADH dehydrogenase-like (NDH) complex > membrane subcomplex M
